One subsystem of KBase model GCF_000385565.1, a genome-scale metabolic model of Archaeoglobus sulfaticallidus PM70-1: 7 reactions and 10 genes.
The model file names no subsystems; reactions are grouped by the subsystem or pathway that their identifiers have in BiGG, VMH, KEGG or MetaCyc, so a group may be only a fragment of its pathway.

reaction | equation | compartment | EC | gene rule | PMID
L-Citrulline:L-aspartate ligase (AMP-forming) | ATP + L-Aspartate + Citrulline ⇌ PPi + AMP + 2 H+ + L-Argininosuccinate | cytosol | 6.3.4.5 | ASULF_RS01560 | -
2-(Nomega-L-arginino)succinate arginine-lyase (fumarate-forming) | L-Argininosuccinate ⇌ L-Arginine + Fumarate | cytosol | 4.3.2.1 | argH [ASULF_RS04945] | -
L-Aspartate:ammonia ligase (AMP-forming) | ATP + NH3 + L-Aspartate → PPi + AMP + 2 H+ + L-Asparagine | cytosol | 6.3.1.1, 6.3.5.4 | - | -
L-glutamine:D-fructose-6-phosphate isomerase (deaminating) | L-Glutamine + D-fructose-6-phosphate ⇌ L-Glutamate + D-Glucosamine phosphate | cytosol | 2.6.1.16 | glmS [ASULF_RS09615] | -
L-Glutamate:ammonia ligase (ADP-forming) | ATP + NH3 + L-Glutamate → ADP + Phosphate + L-Glutamine + H+ | cytosol | 6.3.1.2 | glnA [ASULF_RS01020] and ASULF_RS00935 | -
L-Glutamate:NADP+ oxidoreductase (transaminating) | NADP + 2 L-Glutamate ⇌ NADPH + 2-Oxoglutarate + L-Glutamine + H+ | cytosol | 1.4.1.13 | ASULF_RS02900 and ASULF_RS00055 | -
L-Aspartate:2-oxoglutarate aminotransferase | 2-Oxoglutarate + L-Aspartate ⇌ L-Glutamate + Oxaloacetate | cytosol | 2.6.1.1 | ASULF_RS00680 and ASULF_RS09150 and ASULF_RS04895 | -

Genes: argH, glmS, glnA, ASULF_RS00935, ASULF_RS00680, ASULF_RS09150, ASULF_RS04895, ASULF_RS01560, ASULF_RS02900, ASULF_RS00055

Subsystem: Alanine, aspartate and glutamate metabolism